CDP-diacylglycerol biosynthesis in Diversispora epigaea

Class: Phospholipid metabolism. Proteins placed by automatic annotation (unreviewed entries).

Sub-pathway: CDP-diacylglycerol from sn-glycerol 3-phosphate
Step 3 of 3: phosphatidate cytidylyltransferase (EC 2.7.7.41). Genes: Glove_81g29 (A0A397J7Y3)
  a 1,2-diacyl-sn-glycero-3-phosphate + CTP + H(+) = a CDP-1,2-diacyl-sn-glycerol + diphosphate [RHEA:16229]

Not placed at a step:
Other members. Genes: Glove_456g24 (A0A397GT96)
